Leptin and adiponectin
Organism: Rattus norvegicus. WikiPathways WP3934.
This pathway was inferred from Mus musculus pathway "Leptin and adiponectin", WP683 revision 71946, with a 100.0% conversion rate.
Classified as: glucose metabolism disease; adiponectin signaling pathway; leptin system pathway

Proposed mechanism by which leptin and adiponectin stimulate fatty acid oxidation. Adapted from fig 1 in Dyck et al..


Proteins on this pathway have targeted assays available via the CPTAC Assay Portal.

Steps of the pathway:
- Lep leads to Lepr
- Lepr leads to Prkaa1:Prkab1:Prkag1 complex
- Prkaa1:Prkab1:Prkag1 complex inhibits Acaca
- Adipoq leads to Adipor1
- Adipoq leads to Adipor2
- Adipor1 leads to Prkaa1:Prkab1:Prkag1 complex
- Adipor2 leads to Prkaa1:Prkab1:Prkag1 complex
- Acetyl-CoA leads to Malonyl-CoA (catalysed by Acaca)
- Malonyl-CoA inhibits Cpt1a [mitochondrion]
- Fatty acid leads to Fatty acid [mitochondrion] (catalysed by Cpt1a [mitochondrion]; dashed line)
- Fatty acid [mitochondrion] leads to beta-oxidation [mitochondrion]

Gene products (10): Adipor1, Prkaa1, Prkab1, Lep, Adipor2, Acaca, Prkag1, Lepr, Cpt1a, Adipoq

Small molecules: Fatty acid (CHEBI:35366), Acetyl-CoA (CHEBI:15351), Malonyl-CoA (CHEBI:15531)

Diagram labels: Mitochondrion
References:
- Dyck DJ et al. (2006) The role of adipokines as regulators of skeletal muscle fatty acid metabolism and insulin sensitivity. Acta Physiol (Oxf). PMID 16497175